N-acetylmuramate degradation in Streptomyces violaceus subsp. violarus

Class: Amino-sugar metabolism. Proteins placed by automatic annotation (unreviewed entries).

Member: N-acetylmuramic acid 6-phosphate etherase (EC 4.2.1.126). Genes: murQ (FHS41_007871, A0A7W5F600)
  N-acetyl-D-muramate 6-phosphate + H2O = N-acetyl-D-glucosamine 6-phosphate + (R)-lactate [RHEA:26410]
